Carbohydrate-active enzymes of one genome, by CAZy family (locus or protein name [GenBank protein]).
Glycoside Hydrolases (GH) in 20 proteins; GlycosylTransferases (GT) in 25 proteins; Carbohydrate Esterases (CE) in 2 proteins; Carbohydrate-Binding Modules (CBM) in 4 proteins

GH1
  STHERMO_1161 (fragment) [CAD0152442.1]
  STHERMO_1162 (PbG) (fragment) [CAD0152443.1]
GH2
  STHERMO_1479 (LacZ) [CAD0152760.1]
GH13
  STHERMO_1128 (fragment) [CAD0152409.1]
  STHERMO_1130 (fragment) [CAD0152411.1]
  STHERMO_1127 (fragment) [CAD0152408.1]
  STHERMO_1651 (AmyS) [CAD0152932.1]
  STHERMO_1129 (fragment) [CAD0152410.1]
GH23
  STHERMO_0868 (PvaA) [CAD0152149.1]
GH25
  STHERMO_1136 (fragment) [CAD0152417.1]
  STHERMO_1137 (fragment) [CAD0152418.1]
  STHERMO_0809 [CAD0152081.1]
GH32
  STHERMO_1874 (ScrB) [CAD0153155.1]
GH66
  STHERMO_0166 (DeX) (fragment) [CAD0150793.1]
GH73
  STHERMO_0139 [CAD0150743.1]
  STHERMO_0963 [CAD0152244.1]
  STHERMO_0533 (MuR) [CAD0151530.1]
GH77
  STHERMO_1108 (MalQ) [CAD0152389.1]
GHnc
  STHERMO_2242 [CAD0153521.1]
GT2
  STHERMO_1545 [CAD0152826.1]
  STHERMO_1559 (GpT) [CAD0152840.1]
  STHERMO_1563 (CsbB) [CAD0152844.1]
  STHERMO_1557 (GpF) [CAD0152838.1]
  STHERMO_1558 (GpF) [CAD0152839.1]
GT2+GT4
  STHERMO_1552 [CAD0152833.1]
GT2+GT8
  STHERMO_1456 (GlyA) [CAD0152737.1]
GT4
  STHERMO_1550 [CAD0152831.1]
  STHERMO_0618 (DgS) [CAD0151700.1]
  STHERMO_0444 (GtfA) [CAD0151351.1]
  STHERMO_1546 [CAD0152827.1]
  STHERMO_0619 [CAD0151702.1]
  STHERMO_1241 [CAD0152522.1]
GT8
  STHERMO_1744 (fragment) [CAD0153025.1]
  STHERMO_0445 (GtfB) [CAD0151353.1]
GT28
  STHERMO_0845 (MurG) [CAD0152126.1]
GT35
  STHERMO_1107 (MalP) [CAD0152388.1]
GT51
  STHERMO_2054 [CAD0153333.1]
  STHERMO_0240 [CAD0150944.1]
  STHERMO_0255 (PonA) [CAD0150974.1]
GT119
  STHERMO_1300 [CAD0152581.1]
  STHERMO_0522 (FtsW) [CAD0151507.1]
GTnc
  STHERMO_1555 (fragment) [CAD0152836.1]
CE4
  STHERMO_1678 (fragment) [CAD0152959.1]
CE9
  STHERMO_0538 [CAD0151540.1]
CBM48+GH13
  STHERMO_1131 (fragment) [CAD0152412.1]
CBM50
  STHERMO_0477 [CAD0151417.1]
  STHERMO_2243 (XlyA) [CAD0153522.1]
  STHERMO_0801 (fragment) [CAD0152066.1]

Together, these records describe Streptococcus thermophilus isolate STH_CIRM_998.